# RNA processing > RNA modification > thiolation

Organism: Chlamydomonas reinhardtii
Source: MapMan bin assignment (PLAZA 5.0)

RNA processing > RNA modification > thiolation > CTU1-URM1 pathway (5):
CHLRE_13g607050v5, CHLRE_09g402034v5, CHLRE_16g666100v5, CHLRE_10g426000v5, CHLRE_01g043500v5

Identifier: 16.5.5
Parent bin: RNA processing > RNA modification
Child terms with annotated genes: RNA processing > RNA modification > thiolation > CTU1-URM1 pathway (5)
